Protein translocation > endoplasmic reticulum > co-translational insertion system > SRP (signal recognition particle) receptor complex > component SR-alpha
Davidia involucrata, MapMan bin assignment (PLAZA 5.0)

Identifier: 23.3.1.2.1
Parent bin: Protein translocation > endoplasmic reticulum > co-translational insertion system > SRP (signal recognition particle) receptor complex

Genes assigned to this bin (3):
- Dinv43252
- Dinv42848
- Dinv41370
